Urate degradation in Chimaeribacter californicus

Class: Purine metabolism. Proteins placed by automatic annotation (unreviewed entries).

Sub-pathway: (S)-allantoin from urate
Step 1 of 3: factor independent urate hydroxylase (EC 1.7.3.3). Genes: pucL (CYR55_18380, A0A2N5DY95)
  urate + O2 + H2O = 5-hydroxyisourate + H2O2 [RHEA:21368]
